# Selenocompound metabolism - Gordonia terrae
KEGG pathway gta00450
Organism: Gordonia terrae (Prokaryotes > Bacteria > Actinomycetota > Gordonia)
Derived from the reference map by orthology, which does not show that the pathway is active here.
Class: Metabolism > Metabolism of other amino acids

## Reactions
L-Selenocysteine => L-Alanine + Hydrogen selenide. L-Selenocysteine + Reduced acceptor <=> Hydrogen selenide + L-Alanine + Acceptor (R03599, EC 4.4.1.16). Catalysed by cysteine desulfurase / selenocysteine lyase: BCM27_12285.
Hydrogen selenide => Selenophosphoric acid. ATP + Hydrogen selenide + H2O <=> AMP + Selenophosphoric acid + Orthophosphate (R03595, EC 2.7.9.3). Catalysed by selenide, water dikinase: BCM27_21255.
L-Seryl-tRNA(Sec) + Selenophosphoric acid => L-Selenocysteinyl-tRNA(Sec). L-Seryl-tRNA(Sec) + Selenophosphoric acid <=> L-Selenocysteinyl-tRNA(Sec) + Orthophosphate (R08219, EC 2.9.1.1). Catalysed by L-seryl-tRNA(Ser) seleniumtransferase: BCM27_21270.
Selenate => Adenylyl selenate. ATP + Selenate <=> Diphosphate + Adenylyl selenate (R04929, EC 2.7.7.4). Catalysed by bifunctional enzyme CysN/CysC: BCM27_05180, BCM27_08240; sulfate adenylyltransferase subunit 1: BCM27_16230; sulfate adenylyltransferase subunit 2: BCM27_05175, BCM27_08235, BCM27_16225.
L-Selenocysteine => L-Selenocystathionine. O-Phosphorylhomoserine + L-Selenocysteine <=> L-Selenocystathionine + Orthophosphate (R04944, EC 2.5.1.48). Catalysed by cystathionine gamma-synthase: BCM27_08535.
Selenohomocysteine => L-Selenomethionine. Selenohomocysteine + 5-Methyltetrahydropteroyltri-L-glutamate <=> L-Selenomethionine + Tetrahydropteroyltri-L-glutamate (R09365, EC 2.1.1.13, 2.1.1.14). Catalysed by 5-methyltetrahydrofolate--homocysteine methyltransferase: BCM27_12545; 5-methyltetrahydropteroyltriglutamate--homocysteine methyltransferase: BCM27_18645.
L-Selenomethionine => Selenomethionyl-tRNA(Met). ATP + L-Selenomethionine + tRNA(Met) <=> AMP + Diphosphate + Selenomethionyl-tRNA(Met) (R04773, EC 6.1.1.10). Catalysed by methionyl-tRNA synthetase: BCM27_07820.
L-Selenocysteine => L-Selenocystathionine. O-Succinyl-L-homoserine + L-Selenocysteine <=> L-Selenocystathionine + Succinate (R04946, EC 2.5.1.48). Catalysed by cystathionine gamma-synthase: BCM27_08535.
Selenate => Selenite. Selenite + H2O + Ferricytochrome c <=> Selenate + Ferrocytochrome c (R07229, EC 1.97.1.9). Catalysed by putative selenate reductase molybdopterin-binding subunit: BCM27_09355.
Selenite => Hydrogen selenide. Hydrogen selenide + 3 NADP+ + 3 H2O <=> Selenite + 3 NADPH + 5 H+ (R03596, EC 1.8.1.9). Catalysed by thioredoxin reductase (NADPH): BCM27_03920, BCM27_25225.
Methylselenic acid => Methaneselenol. 2 NADPH + 2 H+ + Methylselenic acid <=> 2 NADP+ + 2 H2O + Methaneselenol (R09372, EC 1.8.1.9). Catalysed by thioredoxin reductase (NADPH): BCM27_03920, BCM27_25225.
